MapMan bin: Cell cycle organisation > organelle division > plastid division > FtsZ ring placement > assembly regulator (ARC6)
Species: Miscanthus sinensis
Database: MapMan bin assignment (PLAZA 5.0)
Identifier: 13.6.1.2.5
Parent bin: Cell cycle organisation > organelle division > plastid division > FtsZ ring placement

Genes assigned to this bin (2):
- Misin08G016100
- MisinT168600
